A KEGG organism pathway
Organism: Manduca sexta (tobacco hornworm) (Eukaryotes > Animals > Insects > Lepidoptera)
Projected from a reference pathway through KEGG orthologs, so not all of it need apply to this organism.

[Genes]
CkIIbeta (115451691): casein kinase II subunit beta [K03115]
CkIIalpha (115452084): casein kinase II subunit alpha isoform X1 [K03097; EC 2.7.11.1]
Mat89Ba (115444784): nucleolar protein 6 isoform X1 [K14544]
115447828: ribosomal RNA-processing protein 7 homolog A [K14545]
115454293: WD repeat-containing protein 43 [K14546]
l(3)72Dn (115440020): U3 small nucleolar RNA-associated protein 4 homolog isoform X1 [K14548]
115446818: U3 small nucleolar RNA-associated protein 15 homolog [K14549]
l(2)k09022 (115449628): HEAT repeat-containing protein 1 [K14550]
l(2)05287 (115456140): WD repeat-containing protein 75 [K14552]
wcd (115445563): U3 small nucleolar RNA-associated protein 18 homolog [K14553]
115453482: WD repeat-containing protein 36 [K14554]
115440367: LOW QUALITY PROTEIN: transducin beta-like protein 3 [K14555]
119189100: LOW QUALITY PROTEIN: transducin beta-like protein 3 [K14555]
115440740: WD repeat-containing protein 3 [K14556]
115443795: U3 small nucleolar RNA-associated protein 6 homolog [K14557]
115442011: periodic tryptophan protein 2 homolog isoform X1 [K14558]
115449635: U3 small nucleolar ribonucleoprotein protein MPP10 [K14559]
115448395: U3 small nucleolar ribonucleoprotein protein IMP3 [K14560]
115447092: U3 small nucleolar ribonucleoprotein protein IMP4 [K14561]
Fib (115454544): rRNA 2'-O-methyltransferase fibrillarin [K14563; EC 2.1.1.-]
Nop56 (115447100): nucleolar protein 56 [K14564]
115454909: nucleolar protein 58 [K14565]
nop5 (115446744): nucleolar protein 58 [K14565]
hoip (115447802): NHP2-like protein 1 [K12845]
Nop60B (115455128): H/ACA ribonucleoprotein complex subunit 4 [K11131; EC 5.4.99.-]
NHP2 (115449447): H/ACA ribonucleoprotein complex subunit 2-like protein [K11129]
Gar1 (115445364): H/ACA ribonucleoprotein complex subunit 1 [K11128]
Nop10 (115450220): H/ACA ribonucleoprotein complex subunit 3 [K11130]
Bka (115447670): rRNA-processing protein FCF1 homolog [K14566]
115440201: U3 small nucleolar RNA-associated protein 14 homolog A [K14567]
drosha (115441638): ribonuclease 3 [K03685; EC 3.1.26.3]
Nep1 (115452379): ribosomal RNA small subunit methyltransferase NEP1 [K14568; EC 2.1.1.260]
115445928: ribosome biogenesis protein BMS1 homolog [K14569]
l(1)G0020 (115441400): RNA cytidine acetyltransferase [K14521; EC 2.3.1.-]
Rtc1 (115446555): probable RNA 3'-terminal phosphate cyclase-like protein [K11108]
Pop1 (115439988): ribonucleases P/MRP protein subunit POP1 [K01164; EC 3.1.26.5]
Pop4 (115449519): ribonuclease P protein subunit p29 [K03538; EC 3.1.26.5]
119193159: ribonuclease P/MRP protein subunit POP5-like [K03537; EC 3.1.26.5]
Pop5 (115442340): ribonuclease P/MRP protein subunit POP5 [K03537; EC 3.1.26.5]
Rpp25 (115443143): ribonuclease P protein subunit p25-like protein [K14525; EC 3.1.26.5]
Tm (115439843): ribonuclease P protein subunit p20 isoform X1 [K14527; EC 3.1.26.5]
Rpp30 (115447610): LOW QUALITY PROTEIN: ribonuclease P protein subunit p30 [K03539; EC 3.1.26.5]
115440776: uncharacterized protein LOC115440776 [K14530; EC 3.1.26.5]
115441168: uncharacterized protein LOC115441168 [K14530; EC 3.1.26.5]
Rexo5 (115449474): RNA exonuclease 5 [K14570; EC 3.1.-.-]
119192427: LOW QUALITY PROTEIN: RNA exonuclease 5-like [K14570; EC 3.1.-.-]
115451098: RNA exonuclease 1 homolog [K14570; EC 3.1.-.-]
prage (115456137): RNA exonuclease 3 isoform X1 [K14570; EC 3.1.-.-]
115440345: probable oligoribonuclease [K13288; EC 3.1.-.-]
pcm (115450479): 5'-3' exoribonuclease 1 [K12618; EC 3.1.13.-]
Rat1 (115449289): 5'-3' exoribonuclease 2 homolog [K12619; EC 3.1.13.-]
119192403: LOW QUALITY PROTEIN: nucleolar GTP-binding protein 1-like [K06943]
115439723: nucleolar GTP-binding protein 1 [K06943]
Ns2 (115440039): nucleolar GTP-binding protein 2 [K14537]
Ns1 (115450485): guanine nucleotide-binding protein-like 3 homolog [K14538]
smid (115452169): nuclear valosin-containing protein-like [K14571]
115444232: midasin [K14572]
115450959: RNA-binding protein 28 [K14573]
115444801: RNA-binding protein NOB1 isoform X1 [K11883]
Ran (115442372): GTP-binding nuclear protein Ran [K07936]
emb (115448075): exportin-1 [K14290]
Nmd3 (115445937): 60S ribosomal export protein NMD3 [K07562]
115452022: nuclear RNA export factor 1 isoform X1 [K14284]
115452170: nuclear RNA export factor 2 [K14284]
sbr (115450492): nuclear RNA export factor 1 [K14284]
Nxt1 (115443419): NTF2-related export protein [K14285]
eIF6 (115447536): eukaryotic translation initiation factor 6 [K03264]
Sbds (115442346): ribosome maturation protein SBDS [K14574]
115446317: LOW QUALITY PROTEIN: elongation factor-like GTPase 1 [K14536; EC 3.6.5.-]
Ns3 (115446730): LOW QUALITY PROTEIN: large subunit GTPase 1 homolog [K14539; EC 3.6.1.-]
115444694: LOW QUALITY PROTEIN: ATPase family protein 2 homolog [K14575]
Ak6 (115441477): adenylate kinase isoenzyme 6 homolog [K18532; EC 2.7.4.3]
RIOK1 (115451091): LOW QUALITY PROTEIN: serine/threonine-protein kinase RIO1 [K07178; EC 2.7.11.1]
RIOK2 (115448312): serine/threonine-protein kinase RIO2 [K07179; EC 2.7.11.1]
119191731: small subunit ribosomal RNA [K01979]
119191735: large subunit ribosomal RNA [K01982]
119191742: large subunit ribosomal RNA [K01982]
119192608: large subunit ribosomal RNA [K01982]
115443890: 5S ribosomal RNA [K01981]
115446535: small nucleolar RNA U3 [K14483]
115446536: small nucleolar RNA U3 [K14483]
115446537: small nucleolar RNA U3 [K14483]

Name of this pathway: Ribosome biogenesis in eukaryotes - Manduca sexta (tobacco hornworm)
KEGG pathway msex03008
Class: Genetic Information Processing > Translation

Ribosomes are the cellular factories responsible for making proteins. In eukaryotes, ribosome biogenesis involves the production and correct assembly of four rRNAs and about 80 ribosomal proteins. It requires hundreds of factors not present in the mature particle. In the absence of these proteins, ribosome biogenesis is stalled and cell growth is terminated even under optimal growth conditions. The primary pre-rRNA transcript is assembled into the 90S pre-ribosome, which contains both 40S and 60S assembly factors. Within this complex, the pre-rRNA is cleaved. pre-60S ribosomes are subjected to several sequential processing steps in the nucleoplasm involving numerous assembly intermediates before it is exported to the cytoplasm and matured into the 60S ribosomal subunit. The pre-40S ribosome is matured to the small ribosomal subunit in the cytoplasm by cleavage.

[Related pathways]
Ribosome
